Protein homeostasis > ubiquitin-proteasome system > 26S proteasome > 19S regulatory particle > non-ATPase components > regulatory component RPN8
Zostera marina, MapMan bin assignment (PLAZA 5.0)

Identifier: 19.2.5.2.2.7
Parent bin: Protein homeostasis > ubiquitin-proteasome system > 26S proteasome > 19S regulatory particle > non-ATPase components

Genes assigned to this bin (1):
- Zosma06g27660
